Organism: Pisum sativum
Source: MapMan bin assignment (PLAZA 5.0)

Component (3):
Psat0s1231g0040, Psat0s2826g0040, Psat7g241360

Component (2):
Psat1g223000, Psat4g000840

MapMan bin: Protein biosynthesis > translation elongation > eEF1 aminoacyl-tRNA binding factor activity > eEF1B eEF1A-GDP-recycling complex
Identifier: 17.5.1.2
Parent bin: Protein biosynthesis > translation elongation > eEF1 aminoacyl-tRNA binding factor activity
Child terms with annotated genes: Protein biosynthesis > translation elongation > eEF1 aminoacyl-tRNA binding factor activity > eEF1B eEF1A-GDP-recycling complex > component eEF1B-beta/-delta (3); Protein biosynthesis > translation elongation > eEF1 aminoacyl-tRNA binding factor activity > eEF1B eEF1A-GDP-recycling complex > component eEF1B-gamma (2)
